L-valine biosynthesis in Roseivivax marinus

Class: Amino-acid biosynthesis. Proteins placed by automatic annotation (unreviewed entries).

Sub-pathway: L-valine from pyruvate
Step 1 of 4: acetolactate synthase (EC 2.2.1.6). Genes: ilvH (ATO8_02025, W4HRA5), ATO8_02020 (W4HRK4)
  2 pyruvate + H(+) = (2S)-2-acetolactate + CO2 [RHEA:25249]
Step 2 of 4: ketol-acid reductoisomerase (NADP(+)) (EC 1.1.1.86); ketol-acid reductoisomerase [NAD(P)(+)] (EC 1.1.1.383). Genes: ilvC (ATO8_09051, W4HLP9)
  (2R)-2,3-dihydroxy-3-methylbutanoate + NADP(+) = (2S)-2-acetolactate + NADPH + H(+) [RHEA:22068]
  (2R,3R)-2,3-dihydroxy-3-methylpentanoate + NADP(+) = (S)-2-ethyl-2-hydroxy-3-oxobutanoate + NADPH + H(+) [RHEA:13493]
Step 3 of 4: dihydroxy-acid dehydratase (EC 4.2.1.9). Genes: ilvD (ATO8_13862, W4HJ66)
  (2R)-2,3-dihydroxy-3-methylbutanoate = 3-methyl-2-oxobutanoate + H2O [RHEA:24809]
  (2R,3R)-2,3-dihydroxy-3-methylpentanoate = (S)-3-methyl-2-oxopentanoate + H2O [RHEA:27694]
Step 4 of 4: branched-chain-amino-acid transaminase (EC 2.6.1.42). Genes: ilvE (ATO8_12566, W4HI78)
  L-isoleucine + 2-oxoglutarate = (S)-3-methyl-2-oxopentanoate + L-glutamate [RHEA:24801]
  L-leucine + 2-oxoglutarate = 4-methyl-2-oxopentanoate + L-glutamate [RHEA:18321]
  L-valine + 2-oxoglutarate = 3-methyl-2-oxobutanoate + L-glutamate [RHEA:24813]
